EMBL GEMs Acetobacter cibinongensis 4H 1: Nucleotide Salvage Pathway
Organism: Acetobacter cibinongensis 4H 1
59 reactions and 33 genes.
The model file names no subsystems; reactions are grouped by the subsystem or pathway that their identifiers have in BiGG, VMH, KEGG or MetaCyc, so a group may be only a fragment of its pathway.

1. Adenosine deaminase, EC 3.5.4.4
   Adenosine + H+ + H2O → Inosine + Ammonium  (cytosol)
   Genes: WP_048837720.1

2. Inosine hydrolase, EC 3.2.2.8
   H2O + Inosine → Hypoxanthine + D-Ribose  (cytosol)
   Genes: WP_048839702.1 or WP_052944842.1

3. Hypoxanthine dehydrogenase, EC 1.17.1.4
   H2O + Hypoxanthine + NAD+ → H+ + NADH + Xanthine  (cytosol)
   Genes: WP_048837514.1 or WP_048837606.1 or WP_048839393.1

4. Xanthine dehydrogenase, EC 1.17.1.4
   H2O + NAD+ + Xanthine → H+ + NADH + Urate  (cytosol)
   Genes: WP_048837514.1 or WP_048837606.1 or WP_048839393.1

5. Xanthine phosphoribosyltransferase, EC 2.4.2.8
   5-Phospho-alpha-D-ribose 1-diphosphate + Xanthine → Diphosphate + Xanthosine 5'-phosphate  (cytosol)
   Genes: WP_048839593.1

6. Hypoxanthine phosphoribosyltransferase (Hypoxanthine), EC 2.4.2.8
   Hypoxanthine + 5-Phospho-alpha-D-ribose 1-diphosphate → IMP + Diphosphate  (cytosol)
   Genes: WP_048839593.1

7. Adenylate kinase, EC 2.7.4.3
   AMP + ATP ⇌ 2 ADP  (cytosol)
   Genes: WP_048838115.1

8. Adentylate kinase (GTP), EC 2.7.4.4
   AMP + GTP ⇌ ADP + GDP  (cytosol)
   Genes: WP_048838115.1

9. Adenosine kinase, EC 2.7.1.74
   Adenosine + ATP → ADP + AMP + H+  (cytosol)
   Genes: WP_048838115.1 or WP_048839074.1

10. Adenine phosphoribosyltransferase, EC 2.4.2.8
   Adenine + 5-Phospho-alpha-D-ribose 1-diphosphate → AMP + Diphosphate  (cytosol)
   Genes: WP_048839036.1

11. ATP amine hydrolysis (spontaneous), EC 3.5.4.18
   ATP + H+ + H2O → ITP + Ammonium  (cytosol)
   Genes: none (spontaneous)

12. Adentylate kinase (ITP)
   AMP + ITP ⇌ ADP + IDP  (cytosol)
   Genes: WP_048838115.1

13. Nucleoside triphosphate pyrophosphorylase (itp), EC 3.6.1.8
   H2O + ITP → H+ + IMP + Diphosphate  (cytosol)
   Genes: WP_048839022.1

14. Cytosine deaminase, EC 3.5.4.1
   Cytosine + H+ + H2O → Ammonium + Uracil  (cytosol)
   Genes: WP_048838887.1

15. Dihydrouracil dehydrogenase (NAD), EC 1.3.1.1
   5,6-dihydrouracil + NAD+ ⇌ H+ + NADH + Uracil  (cytosol)

16. Uracil phosphoribosyltransferase, EC 2.4.2.9
   5-Phospho-alpha-D-ribose 1-diphosphate + Uracil → Diphosphate + UMP  (cytosol)
   Genes: WP_048839591.1

17. UMP kinase, EC 2.7.4.4
   ATP + UMP ⇌ ADP + UDP  (cytosol)
   Genes: WP_048838477.1 or WP_048839018.1

18. Cytidine deaminase, EC 3.5.4.5
   Cytidine + H+ + H2O → Ammonium + Uridine  (cytosol)
   Genes: WP_048839698.1

19. Cytidylate kinase (CMP), EC 2.7.4.25
   ATP + CMP ⇌ ADP + CDP  (cytosol)
   Genes: WP_048839018.1

20. Nucleoside-diphosphate kinase (ATP:CDP), EC 2.7.4.6
   ATP + CDP ⇌ ADP + CTP  (cytosol)
   Genes: WP_048837679.1

21. Nucleoside triphosphate pyrophosphorylase (ctp), EC 3.6.1.8
   CTP + H2O → CMP + H+ + Diphosphate  (cytosol)
   Genes: WP_048838622.1 or WP_084597514.1

22. Ribonucleoside-diphosphate reductase (CDP), EC 1.17.4.1
   CDP + Reduced thioredoxin → DCDP + H2O + Oxidized thioredoxin  (cytosol)
   Genes: WP_048837773.1 or WP_048838914.1 or (WP_048839360.1 and WP_048839361.1)

23. Cytidylate kinase (dCMP), EC 2.7.4.25
   ATP + DCMP ⇌ ADP + DCDP  (cytosol)
   Genes: WP_048839018.1

24. Nucleoside-diphosphate kinase (ATP:dCDP), EC 2.7.4.6
   ATP + DCDP ⇌ ADP + DCTP  (cytosol)
   Genes: WP_048837679.1

25. DCTP deaminase, EC 3.5.4.13
   DCTP + H+ + H2O → DUTP + Ammonium  (cytosol)
   Genes: WP_048837242.1

26. DUTP diphosphatase, EC 3.6.1.23
   DUTP + H2O → DUMP + H+ + Diphosphate  (cytosol)
   Genes: WP_048839217.1 or WP_084597514.1

27. Thymidylate synthase, EC 2.1.1.45
   DUMP + 5,10-Methylenetetrahydrofolate → 7,8-Dihydrofolate + DTMP  (cytosol)
   Genes: WP_048838032.1

28. DTMP kinase, EC 2.7.4.9
   ATP + DTMP ⇌ ADP + DTDP  (cytosol)
   Genes: WP_048839301.1

29. Nucleoside-diphosphate kinase (ATP:dTDP), EC 2.7.4.6
   ATP + DTDP ⇌ ADP + DTTP  (cytosol)
   Genes: WP_048837679.1

30. Nucleoside triphosphate pyrophosphorylase (dttp), EC 3.6.1.19
   DTTP + H2O → DTMP + H+ + Diphosphate  (cytosol)
   Genes: WP_084597514.1

31. Nucleoside-diphosphate kinase (ATP:dUDP), EC 2.7.4.6
   ATP + DUDP ⇌ ADP + DUTP  (cytosol)
   Genes: WP_048837679.1

32. Nucleoside triphosphate pyrophosphorylase (dctp), EC 3.6.1.65
   DCTP + H2O → DCMP + H+ + Diphosphate  (cytosol)
   Genes: WP_048838622.1 or WP_084597514.1

33. Deoxycytidine deaminase, EC 3.5.4.5
   Deoxycytidine + H+ + H2O → Deoxyuridine + Ammonium  (cytosol)
   Genes: WP_048839698.1

34. Deoxyuridine kinase (ATP:Deoxyuridine), EC 2.7.1.21
   ATP + Deoxyuridine → ADP + DUMP + H+  (cytosol)

35. GTP amine hydrolysis (spontaneous)
   GTP + H+ + H2O → Ammonium + XTP  (cytosol)
   Genes: none (spontaneous)

36. Nucleoside triphosphate pyrophosphorylase (xtp), EC 3.6.1.66
   H2O + XTP → H+ + Diphosphate + Xanthosine 5'-phosphate  (cytosol)
   Genes: WP_048839022.1

37. Guanine deaminase, EC 3.5.4.3
   Guanine + H+ + H2O → Ammonium + Xanthine  (cytosol)
   Genes: WP_048838059.1

38. Guanine phosphoribosyltransferase, EC 2.4.2.8
   Guanine + 5-Phospho-alpha-D-ribose 1-diphosphate → GMP + Diphosphate  (cytosol)
   Genes: WP_048839036.1 or WP_048839593.1

39. Guanylate kinase (GMP:ATP), EC 2.7.4.8
   ATP + GMP ⇌ ADP + GDP  (cytosol)
   Genes: WP_048838589.1

40. Nucleoside-diphosphate kinase (ATP:GDP), EC 2.7.4.6
   ATP + GDP ⇌ ADP + GTP  (cytosol)
   Genes: WP_048837679.1

41. Nucleoside-diphosphate kinase (ATP:UDP), EC 2.7.4.6
   ATP + UDP ⇌ ADP + UTP  (cytosol)
   Genes: WP_048837679.1

42. Nucleoside triphosphate pyrophosphorylase (utp), EC 3.6.1.8
   H2O + UTP → H+ + Diphosphate + UMP  (cytosol)
   Genes: WP_084597514.1

43. Nicotinate-nucleotide adenylyltransferase, EC 2.7.7.18
   ATP + H+ + Nicotinate D-ribonucleotide ⇌ Deamino-NAD+ + Diphosphate  (cytosol)
   Genes: WP_048837253.1

44. Nucleoside triphosphate pyrophosphorylase (gtp), EC 3.6.1.8
   GTP + H2O → GMP + H+ + Diphosphate  (cytosol)
   Genes: WP_048838622.1 or WP_048838730.1 or WP_084597514.1

45. Nucleoside triphosphate pyrophosphorylase (atp), EC 3.6.1.8
   ATP + H2O → AMP + H+ + Diphosphate  (cytosol)
   Genes: WP_084597514.1

46. Ribonucleoside-diphosphate reductase (ADP), EC 1.17.4.1
   ADP + Reduced thioredoxin → DADP + H2O + Oxidized thioredoxin  (cytosol)
   Genes: WP_048837773.1 or WP_048838914.1 or (WP_048839360.1 and WP_048839361.1)

47. Deoxyadenylate kinase, EC 2.7.4.3
   ATP + DAMP ⇌ ADP + DADP  (cytosol)
   Genes: WP_048838115.1 or WP_084597534.1

48. Nucleoside-diphosphate kinase (ATP:dADP), EC 2.7.4.6
   ATP + DADP ⇌ ADP + DATP  (cytosol)
   Genes: WP_048837679.1

49. Nucleoside triphosphate pyrophosphorylase (datp), EC 3.6.1.19
   DATP + H2O → DAMP + H+ + Diphosphate  (cytosol)
   Genes: WP_084597514.1

50. Ribonucleoside-diphosphate reductase (GDP), EC 1.17.4.1
   GDP + Reduced thioredoxin → DGDP + H2O + Oxidized thioredoxin  (cytosol)
   Genes: WP_048837773.1 or WP_048838914.1 or (WP_048839360.1 and WP_048839361.1)

51. Deoxyguanylate kinase (dGMP:ATP), EC 2.7.4.8
   ATP + DGMP ⇌ ADP + DGDP  (cytosol)
   Genes: WP_048838589.1

52. Nucleoside-diphosphate kinase (ATP:dGDP), EC 2.7.4.6
   ATP + DGDP ⇌ ADP + DGTP  (cytosol)
   Genes: WP_048837679.1

53. Nucleoside triphosphate pyrophosphorylase (dgtp), EC 3.6.1.19
   DGTP + H2O → DGMP + H+ + Diphosphate  (cytosol)
   Genes: WP_048838622.1 or WP_048838730.1 or WP_084597514.1

54. Nucleoside triphosphate tripolyhydrolase, EC 3.1.5.1
   DGTP + H2O → Deoxyguanosine + Inorganic triphosphate  (cytosol)
   Genes: WP_048838422.1

55. Ribonucleoside-diphosphate reductase (UDP), EC 1.17.4.1
   Reduced thioredoxin + UDP → DUDP + H2O + Oxidized thioredoxin  (cytosol)
   Genes: WP_048837773.1 or WP_048838914.1 or (WP_048839360.1 and WP_048839361.1)

56. Ribonucleoside-triphosphate reductase (ATP) (flavodoxin)
   ATP + Flavodoxin (reduced) - obsolete → DATP + H2O + Flavodoxin (oxidized) - obsolete  (cytosol)

57. Ribonucleoside-triphosphate reductase (ATP) (flavodoxin)
   ATP + 2 Flavodoxin reduced + 2 H+ → DATP + 2 Flavodoxin semi oxidized + H2O  (cytosol)

58. Thymidine kinase (ATP:thymidine), EC 2.7.1.21
   ATP + Thymidine → ADP + DTMP + H+  (cytosol)

59. Xanthosine hydrolase, EC 3.2.2.1
   H2O + Xanthosine → D-Ribose + Xanthine  (cytosol)
   Genes: WP_048839702.1

Genes: WP_048837720.1, WP_048838115.1, WP_048839074.1, WP_048839036.1, WP_048838887.1, WP_048839698.1, WP_048839018.1, WP_084597534.1, WP_048837242.1, WP_048838589.1, WP_048839301.1, WP_048839217.1, WP_084597514.1, WP_048838059.1, WP_048839593.1, WP_048837514.1, WP_048837606.1, WP_048839393.1, WP_048839702.1, WP_052944842.1, WP_048837679.1, WP_048837253.1, WP_048838622.1, WP_048838730.1, WP_048839022.1, WP_048838422.1, WP_048837773.1, WP_048838914.1, WP_048839360.1, WP_048839361.1, WP_048838032.1, WP_048838477.1, WP_048839591.1